IMP biosynthesis via salvage pathway in Quadrisphaera granulorum

Class: Purine metabolism. Proteins placed by automatic annotation (unreviewed entries).

Sub-pathway: IMP from hypoxanthine
Step 1 of 1: hypoxanthine phosphoribosyltransferase (EC 2.4.2.8). Genes: BXY45_11365 (A0A316AT58)
  IMP + diphosphate = hypoxanthine + 5-phospho-alpha-D-ribose 1-diphosphate [RHEA:17973]
  GMP + diphosphate = guanine + 5-phospho-alpha-D-ribose 1-diphosphate [RHEA:25424]
